Target: TLE5
Organism: Homo sapiens
Evidence: text mining, prediction, high-throughput screens or automatic expansion of pathway diagrams; not curated as such by hand
Identifier: Q08117
Protein name: TLE family member 5

Text-mined or predicted regulation:
- HHEX (Hematopoietically-expressed homeobox protein HHEX) induces transcription of TLE5 [ExTRI; PMID 15187083]
- NFE2L2 (Nuclear factor erythroid 2-related factor 2) induces transcription of TLE5 [ExTRI; PMID 22051043]
- Transcription factors without a cited paper, each regulates transcription of TLE5: ASCL1, THAP1 [HOCOMOCO, ReMap, DoRothEA confidence C]; CEBPA, CTCF, ETS1, FOS, STAT1, TFAP2C [PAZAR, DoRothEA confidence D]; CTCFL, ETV1, SNAI2, ZHX2, ZNF740, ZNF92 [ReMap, DoRothEA confidence D]; EGR1 [PAZAR, ReMap, DoRothEA confidence B]; FOXP1 [HOCOMOCO, PAZAR, DoRothEA confidence C]; NEUROD1 [HOCOMOCO, JASPAR, ReMap, DoRothEA confidence C]; ZBTB7A [ARACNe-GTEx, ReMap, DoRothEA confidence C]